Organism: Staphylococcus carnosus subsp. carnosus TM300. Proteins placed by automatic annotation (unreviewed entries).

Sub-pathway: L-leucine from 3-methyl-2-oxobutanoate
Step 2 of 4: 3-isopropylmalate dehydratase (EC 4.2.1.33). Genes: leuD (Sca_1566, B9DMJ9)
  (2R,3S)-3-isopropylmalate = (2S)-2-isopropylmalate [RHEA:32287]
Step 3 of 4: 3-isopropylmalate dehydrogenase (EC 1.1.1.85). Genes: leuB (Sca_1564, B9DMJ7)
  (2R,3S)-3-isopropylmalate + NAD(+) = 4-methyl-2-oxopentanoate + CO2 + NADH [RHEA:32271]
Step 4 of 4: branched-chain-amino-acid transaminase (EC 2.6.1.42). Genes: ilvE (Sca_0215, B9DKU0)
  L-isoleucine + 2-oxoglutarate = (S)-3-methyl-2-oxopentanoate + L-glutamate [RHEA:24801]
  L-leucine + 2-oxoglutarate = 4-methyl-2-oxopentanoate + L-glutamate [RHEA:18321]
  L-valine + 2-oxoglutarate = 3-methyl-2-oxobutanoate + L-glutamate [RHEA:24813]

Pathway: L-leucine biosynthesis (amino-acid biosynthesis) in Staphylococcus carnosus subsp. carnosus TM300.
